Polypeptide chain elongation in Lutibacter oricola

Class: Protein biosynthesis. Proteins placed by automatic annotation (unreviewed entries).

Other members. Genes: efp (SAMN05444411_102521, A0A1H2XNC4)
